Organism: Rattus norvegicus

Inferred computationally, by protein orthology, from the curated human pathway; names of forms and residue numbers follow that pathway's proteins.

Steps in order:

Step 1: FABP1 transports fatty acids into the nucleus
Inputs: FABP1:ligands of PPARA [cytosol]
Outputs: FABP1:ligands of PPARA [nucleoplasm]
Catalyst: FABP1:ligands of PPARA [cytosol], long-chain fatty acid transmembrane transporter activity (active unit: FABP1) (EC 7.6.2.4)
Where:
  FABP1:ligands of PPARA = complex of Ligands of PPARA, FABP1
  Ligands of PPARA = any of AA, PALM, ALA, EPA, LINA
  AA = arachidonate
  PALM = hexadecanoate
  ALA = alpha-linolenic acid
  EPA = all-cis-5,8,11,14,17-icosapentaenoate
  LINA = linoleic acid
References, PMID: 11226238
Followed by: step 5, step 2

Step 2: PPARA binds RXRA
Inputs: PPARA + Peroxisome Proliferator Receptor Element (PPRE) + RXRA
Outputs: PPARA:RXRA heterodimer
Location: nucleoplasm
Catalyst: RXRA, RNA polymerase II cis-regulatory region sequence-specific DNA binding (active unit: RXRA)
Where:
  PPARA:RXRA heterodimer = complex of PPARA, Peroxisome Proliferator Receptor Element (PPRE), RXRA
References, PMID: 16503871, 11330046, 8386511, 18288277, 10529898, 16476485
Followed by: step 3

Step 3: PPARA:RXRA binds Corepressors of PPARA
Inputs: PPARA:RXRA heterodimer + Corepressors of PPARalpha + Tbl1xr1 + TBL1X
Outputs: PPARA:RXRA:Corepressors
Location: nucleoplasm
Catalyst: Corepressors of PPARalpha, transcription corepressor activity
Where:
  Corepressors of PPARalpha = any of SIN3A, SIN3B-1 (Nwd1), Hdac3, NCOR2
  PPARA:RXRA:Corepressors = complex of PPARA:RXRA heterodimer, Corepressors of PPARalpha, Tbl1xr1, TBL1X
References, PMID: 16503871, 11330046, 18292238, 18288277, 10529898, 16476485
Followed by: step 5, step 4

Step 4: PPARA binds fibrates
Inputs: fibrates + PPARA:RXRA:Corepressors
Outputs: PPARA:RXRA:fibrates + Corepressors of PPARalpha
Location: nucleoplasm
Where:
  fibrates = any of CI-719, bezafibrate, ABT-335, WIN-35833, AY-61123
  CI-719 = gemfibrozil [Guide to Pharmacology:3439]
  bezafibrate = bezafibrate [Guide to Pharmacology:2668]
  ABT-335 = fenofibrate [Guide to Pharmacology:7186]
  WIN-35833 = ciprofibrate [Guide to Pharmacology:3438]
  AY-61123 = clofibrate [Guide to Pharmacology:2667]
  PPARA:RXRA:fibrates = complex of PPARA:RXRA heterodimer, fibrates, Tbl1xr1, TBL1X
References, PMID: 31764986, 2713875, 3318457, 21889235, 11779144, 22381047, 9836620, 23317397, 10494028
Followed by: step 3

Step 5: Fatty acid ligands activate PPARA
Inputs: Coactivators of PPARalpha + FABP1:ligands of PPARA + PPARA:RXRA:Corepressors
Outputs: FABP1 + PPARA:RXRA Coactivator complex + Corepressors of PPARalpha
Location: nucleoplasm
Catalyst: PPARA:RXRA:Corepressors, nuclear receptor activity (active unit: PPARA)
Where:
  Coactivators of PPARalpha = any of CREBBP, CARM1, MED1, A0A8I6APA0, NCOA2, SMARCD3, TGS1, A0A096MJV7, BIL
  BIL = bilirubin(2-)
  PPARA:RXRA Coactivator complex = complex of Coactivators of PPARalpha, Activated PPARA:RXRA, Tbl1xr1, TBL1X
  Activated PPARA:RXRA = complex of PPARA:fatty acid (Activated PPARA), Peroxisome Proliferator Receptor Element (PPRE), RXRA
  PPARA:fatty acid (Activated PPARA) = complex of Ligands of PPARA, PPARA
References, PMID: 19289416, 16503871, 9171241, 11330046, 17306620, 14980219, 17007889, 18288277, 10529898, 16476485, 11226238, 27071062
Followed by: step 3

Participating genes (17): A0A096MJV7, A0A8I6APA0, Carm1, Crebbp, Fabp1, Hdac3, Med1, Ncoa2, Ncor2, Nwd1, Ppara, Rxra, Sin3a, Smarcd3, Tbl1x, Tbl1xr1, Tgs1

Name of the pathway: Regulation of lipid metabolism by PPARalpha
Reactome R-RNO-400206; GO: regulation of lipid metabolic process (GO:0019216)

Part of: Metabolism of lipids

References, PMID: 16503871, 18288277, 10529898, 16476485